Organism: Marchantia polymorpha
Source: MapMan bin assignment (MapMan store resource 538)

Genes assigned to this bin (1):
- mapoly0098s0037

MapMan bin: Vesicle trafficking > exocytic trafficking > Exocyst complex > component SEC5
Identifier: 22.4.1.3
Parent bin: Vesicle trafficking > exocytic trafficking > Exocyst complex
